MapMan bin: Protein biosynthesis > ribosome biogenesis > small ribosomal subunit (SSU) > SSU processome > pre-40S ribosomal subunit nuclear assembly > assembly factor (SWA3/RH36)
Species: Sorghum bicolor
Database: MapMan bin assignment (PLAZA 5.0)
Identifier: 17.1.3.2.1.14
Parent bin: Protein biosynthesis > ribosome biogenesis > small ribosomal subunit (SSU) > SSU processome > pre-40S ribosomal subunit nuclear assembly

Genes assigned to this bin (1):
- LOC8079375 (DEAD-box ATP-dependent RNA helicase 36)
